UMP biosynthesis via salvage pathway in Yoonia rosea

Class: Pyrimidine metabolism. Proteins placed by automatic annotation (unreviewed entries).

Sub-pathway: UMP from uracil
Step 1 of 1: uracil phosphoribosyltransferase (EC 2.4.2.9). Genes: upp (SAMN05421665_0118, A0A1R3WAP5)
  UMP + diphosphate = 5-phospho-alpha-D-ribose 1-diphosphate + uracil [RHEA:13017]
